Organism: Asparagus officinalis
Source: MapMan bin assignment (PLAZA 5.0)

Genes assigned to this bin (2):
- evm.TU.AsparagusV1_03.2363.V1.1
- evm.TU.AsparagusV1_05.3307.V1.1

MapMan bin: Protein modification > lipidation > Cys-linked S-acylation > protein S-acyltransferase
Identifier: 18.3.3.1
Parent bin: Protein modification > lipidation > Cys-linked S-acylation
